Organism: Knoellia locipacati. Proteins placed by automatic annotation (unreviewed entries).

Sub-pathway: D-glyceraldehyde 3-phosphate and beta-D-fructose 6-phosphate from D-ribose 5-phosphate and D-xylulose 5-phosphate (non-oxidative stage)
Step 2 of 3: transaldolase (EC 2.2.1.2). Genes: tal2 (KLO01_24890, A0A512T2N5)
  D-sedoheptulose 7-phosphate + D-glyceraldehyde 3-phosphate = D-erythrose 4-phosphate + beta-D-fructose 6-phosphate [RHEA:17053]

Sub-pathway: D-ribulose 5-phosphate from D-glucose 6-phosphate (oxidative stage)
Step 1 of 3: glucose-6-phosphate dehydrogenase (NADP(+)) (EC 1.1.1.49); glucose-6-phosphate dehydrogenase [NAD(P)(+)] (EC 1.1.1.363). Genes: zwf_1 (KLO01_14930, A0A512SZQ7), zwf_2 (KLO01_24870, A0A512T2I4)
  D-glucose 6-phosphate + NADP(+) = 6-phospho-D-glucono-1,5-lactone + NADPH + H(+) [RHEA:15841]
Step 2 of 3: 6-phosphogluconolactonase (EC 3.1.1.31). Genes: pgl (KLO01_24850, A0A512T2I6)
  6-phospho-D-glucono-1,5-lactone + H2O = 6-phospho-D-gluconate + H(+) [RHEA:12556]

Pathway: pentose phosphate pathway (carbohydrate degradation) in Knoellia locipacati.
